Biosynthesis of unsaturated fatty acids - Halopseudomonas pelagia
KEGG pathway hpeg01040
Organism: Halopseudomonas pelagia (Prokaryotes > Bacteria > other Gammaproteobacteria > Halopseudomonas)
The steps and any description are KEGG's general ones. This genome's genes are matched to them by orthology.
Class: Metabolism > Lipid metabolism

Reactions:
Palmitoyl-CoA => Hexadecanoic acid. Palmitoyl-CoA + H2O <=> CoA + Hexadecanoic acid (R01274, EC 3.1.2.2, 3.1.2.20, 3.1.2.-). Catalysed by acyl-CoA thioesterase I: EAO82_14755; acyl-CoA thioesterase II: tesB (EAO82_06740); acyl-CoA thioesterase: EAO82_02405.
Stearoyl-CoA => Oleoyl-CoA. Stearoyl-CoA + 2 Ferrocytochrome b5 + Oxygen + 2 H+ <=> Oleoyl-CoA + 2 Ferricytochrome b5 + 2 H2O (R02222, EC 1.14.19.1). Catalysed by stearoyl-CoA desaturase (Delta-9 desaturase): EAO82_02605.
Palmitoyl-CoA => Palmitoleoyl-CoA. Palmitoyl-CoA + 2 Ferrocytochrome b5 + Oxygen + 2 H+ <=> Palmitoleoyl-CoA + 2 Ferricytochrome b5 + 2 H2O (R12173, EC 1.14.19.1). Catalysed by stearoyl-CoA desaturase (Delta-9 desaturase): EAO82_02605.
